One subsystem of Gut microbiome atlas model msp_0518, a genome-scale metabolic model of unclassified Coriobacteriia (metagenomic species pangenome msp_0518): 153 reactions.
The model file names no subsystems; reactions are grouped by the subsystem or pathway that their identifiers have in BiGG, VMH, KEGG or MetaCyc, so a group may be only a fragment of its pathway.

reaction | equation | compartment | EC | gene rule | PMID
t_Cl | Cl- [boundary] <=> Cl- [cytosol] | several | - | - | -
t_Sulfate | Sulfate [boundary] <=> Sulfate [cytosol] | several | - | - | -
t_Cu2+ | Cu2+ [boundary] <=> Cu2+ [cytosol] | several | - | - | -
t_Mg | Mg [boundary] <=> Mg [cytosol] | several | - | - | -
t_Ca2+ | Ca2+ [boundary] <=> Ca2+ [cytosol] | several | - | - | -
t_NH3 | NH3 [boundary] <=> NH3 [cytosol] | several | - | - | -
t_H2O | H2O [boundary] <=> H2O [cytosol] | several | - | - | -
t_Biomass | Biomass [boundary] <=> Biomass [cytosol] | several | - | - | -
t_Butyrate | Butyrate [boundary] <=> Butyrate [cytosol] | several | - | - | -
t_D-Lactate | D-Lactate [boundary] <=> D-Lactate [cytosol] | several | - | - | -
t_Ethanol | Ethanol [boundary] <=> Ethanol [cytosol] | several | - | - | -
t_Formate | Formate [boundary] <=> Formate [cytosol] | several | - | - | -
t_H2 | H2 [boundary] <=> H2 [cytosol] | several | - | - | -
t_L-Lactate | L-Lactate [boundary] <=> L-Lactate [cytosol] | several | - | - | -
t_Nitrite | Nitrite [boundary] <=> Nitrite [cytosol] | several | - | - | -
t_Phosphate | Phosphate [boundary] <=> Phosphate [cytosol] | several | - | - | -
t_Propionate | Propionate [boundary] <=> Propionate [cytosol] | several | - | - | -
t_O2 | O2 [boundary] <=> O2 [cytosol] | several | - | - | -
t_D-Glucose | D-Glucose [boundary] <=> D-Glucose [cytosol] | several | - | - | -
t_CO2 | CO2 [boundary] <=> CO2 [cytosol] | several | - | - | -
t_Acetate | Acetate [boundary] <=> Acetate [cytosol] | several | - | - | -
t_Succinate | Succinate [boundary] <=> Succinate [cytosol] | several | - | - | -
t_H2S | H2S [boundary] <=> H2S [cytosol] | several | - | - | -
t_Fe2 | Fe2+ [boundary] <=> Fe2+ [cytosol] | several | - | - | -
t_fe3 | fe3 [boundary] <=> fe3 [cytosol] | several | - | - | -
t_Acetaldehyde | Acetaldehyde [boundary] <=> Acetaldehyde [cytosol] | several | - | - | -
t_Adenosine | Adenosine [boundary] <=> Adenosine [cytosol] | several | - | - | -
t_AMP | AMP [boundary] <=> AMP [cytosol] | several | - | - | -
t_Amylotriose | Amylotriose [boundary] <=> Amylotriose [cytosol] | several | - | - | -
t_BIOT | BIOT [boundary] <=> BIOT [cytosol] | several | - | - | -
t_Cytidine | Cytidine [boundary] <=> Cytidine [cytosol] | several | - | - | -
t_Cytosine | Cytosine [boundary] <=> Cytosine [cytosol] | several | - | - | -
t_DAlanine | D-Alanine [boundary] <=> D-Alanine [cytosol] | several | - | - | -
t_Deoxyadenosine | Deoxyadenosine [boundary] <=> Deoxyadenosine [cytosol] | several | - | - | -
t_Deoxyguanosine | Deoxyguanosine [boundary] <=> Deoxyguanosine [cytosol] | several | - | - | -
t_Deoxyinosine | Deoxyinosine [boundary] <=> Deoxyinosine [cytosol] | several | - | - | -
t_Deoxyuridine | Deoxyuridine [boundary] <=> Deoxyuridine [cytosol] | several | - | - | -
t_DRibose | D-Ribose [boundary] <=> D-Ribose [cytosol] | several | - | - | -
t_DSerine | D-Serine [boundary] <=> D-Serine [cytosol] | several | - | - | -
t_Glycerol | Glycerol [boundary] <=> Glycerol [cytosol] | several | - | - | -
t_GSH | GSH [boundary] <=> GSH [cytosol] | several | - | - | -
t_Guanine | Guanine [boundary] <=> Guanine [cytosol] | several | - | - | -
t_H2S2O3 | H2S2O3 [boundary] <=> H2S2O3 [cytosol] | several | - | - | -
t_Heme | Heme [boundary] <=> Heme [cytosol] | several | - | - | -
t_Homocysteine | Homocysteine [boundary] <=> Homocysteine [cytosol] | several | - | - | -
t_HYXN | HYXN [boundary] <=> HYXN [cytosol] | several | - | - | -
t_Inosine | Inosine [boundary] <=> Inosine [cytosol] | several | - | - | -
t_LACT | LACT [boundary] <=> LACT [cytosol] | several | - | - | -
t_LAlanine | L-Alanine [boundary] <=> L-Alanine [cytosol] | several | - | - | -
t_LArabinose | L-Arabinose [boundary] <=> L-Arabinose [cytosol] | several | - | - | -
t_LArginine | L-Arginine [boundary] <=> L-Arginine [cytosol] | several | - | - | -
t_LAsparagine | L-Asparagine [boundary] <=> L-Asparagine [cytosol] | several | - | - | -
t_LAspartate | L-Aspartate [boundary] <=> L-Aspartate [cytosol] | several | - | - | -
t_LCysteine | L-Cysteine [boundary] <=> L-Cysteine [cytosol] | several | - | - | -
t_LGlutamate | L-Glutamate [boundary] <=> L-Glutamate [cytosol] | several | - | - | -
t_LGlutamine | L-Glutamine [boundary] <=> L-Glutamine [cytosol] | several | - | - | -
t_LHistidine | L-Histidine [boundary] <=> L-Histidine [cytosol] | several | - | - | -
t_LInositol | L-Inositol [boundary] <=> L-Inositol [cytosol] | several | - | - | -
t_LIsoleucine | L-Isoleucine [boundary] <=> L-Isoleucine [cytosol] | several | - | - | -
t_LLeucine | L-Leucine [boundary] <=> L-Leucine [cytosol] | several | - | - | -
t_LLysine | L-Lysine [boundary] <=> L-Lysine [cytosol] | several | - | - | -
t_LMethionine | L-Methionine [boundary] <=> L-Methionine [cytosol] | several | - | - | -
t_LPhenylalanine | L-Phenylalanine [boundary] <=> L-Phenylalanine [cytosol] | several | - | - | -
t_LThreonine | L-Threonine [boundary] <=> L-Threonine [cytosol] | several | - | - | -
t_LTryptophan | L-Tryptophan [boundary] <=> L-Tryptophan [cytosol] | several | - | - | -
t_LTyrosine | L-Tyrosine [boundary] <=> L-Tyrosine [cytosol] | several | - | - | -
t_LValine | L-Valine [boundary] <=> L-Valine [cytosol] | several | - | - | -
t_Maltose | Maltose [boundary] <=> Maltose [cytosol] | several | - | - | -
t_Niacin | Niacin [boundary] <=> Niacin [cytosol] | several | - | - | -
t_Ornithine | Ornithine [boundary] <=> Ornithine [cytosol] | several | - | - | -
t_PPi | PPi [boundary] <=> PPi [cytosol] | several | - | - | -
t_Pyridoxol | Pyridoxol [boundary] <=> Pyridoxol [cytosol] | several | - | - | -
t_XAN | XAN [boundary] <=> XAN [cytosol] | several | - | - | -
t_5Deoxyadenosine | 5'-Deoxyadenosine [boundary] <=> 5'-Deoxyadenosine [cytosol] | several | - | - | -
t_Acetoacetate | Acetoacetate [boundary] <=> Acetoacetate [cytosol] | several | - | - | -
t_Calomide | Calomide [boundary] <=> Calomide [cytosol] | several | - | - | -
t_Cbl | Cbl [boundary] <=> Cbl [cytosol] | several | - | - | -
t_Citrate | Citrate [boundary] <=> Citrate [cytosol] | several | - | - | -
t_CysGly | Cys-Gly [boundary] <=> Cys-Gly [cytosol] | several | - | - | -
t_Dulcose | Dulcose [boundary] <=> Dulcose [cytosol] | several | - | - | -
t_Glycine | Glycine [boundary] <=> Glycine [cytosol] | several | - | - | -
t_Glycolaldehyde | Glycolaldehyde [boundary] <=> Glycolaldehyde [cytosol] | several | - | - | -
t_LProline | L-Proline [boundary] <=> L-Proline [cytosol] | several | - | - | -
t_Maltohexaose | Maltohexaose [boundary] <=> Maltohexaose [cytosol] | several | - | - | -
t_Methanol | Methanol [boundary] <=> Methanol [cytosol] | several | - | - | -
t_NAcetylDglucosamine | N-Acetyl-D-glucosamine [boundary] <=> N-Acetyl-D-glucosamine [cytosol] | several | - | - | -
t_PM | PM [boundary] <=> PM [cytosol] | several | - | - | -
t_Putrescine | Putrescine [boundary] <=> Putrescine [cytosol] | several | - | - | -
t_Pyridoxal | Pyridoxal [boundary] <=> Pyridoxal [cytosol] | several | - | - | -
t_Riboflavin | Riboflavin [boundary] <=> Riboflavin [cytosol] | several | - | - | -
t_Sorbitol | Sorbitol [boundary] <=> Sorbitol [cytosol] | several | - | - | -
t_Spermidine | Spermidine [boundary] <=> Spermidine [cytosol] | several | - | - | -
t_Sucrose | Sucrose [boundary] <=> Sucrose [cytosol] | several | - | - | -
t_Taurine | Taurine [boundary] <=> Taurine [cytosol] | several | - | - | -
t_Thiamin | Thiamin [boundary] <=> Thiamin [cytosol] | several | - | - | -
t_Thyminose | Thyminose [boundary] <=> Thyminose [cytosol] | several | - | - | -
t_Uracil | Uracil [boundary] <=> Uracil [cytosol] | several | - | - | -
t_Uridine | Uridine [boundary] <=> Uridine [cytosol] | several | - | - | -
t_Mn2+ | Mn2+ [boundary] <=> Mn2+ [cytosol] | several | - | - | -
t_Formaldehyde | Formaldehyde [boundary] <=> Formaldehyde [cytosol] | several | - | - | -
t_Fumarate | Fumarate [boundary] <=> Fumarate [cytosol] | several | - | - | -
t_Oxidized glutathione | Oxidized glutathione [boundary] <=> Oxidized glutathione [cytosol] | several | - | - | -
t_Adenine | Adenine [boundary] <=> Adenine [cytosol] | several | - | - | -
t_Nicotinamide | Nicotinamide [boundary] <=> Nicotinamide [cytosol] | several | - | - | -
t_Co2+ | Co2+ [boundary] <=> Co2+ [cytosol] | several | - | - | -
t_D-Glutamate | D-Glutamate [boundary] <=> D-Glutamate [cytosol] | several | - | - | -
t_Nitrate | Nitrate [boundary] <=> Nitrate [cytosol] | several | - | - | -
t_Chorismate | Chorismate [boundary] <=> Chorismate [cytosol] | several | - | - | -
t_Folate | Folate [boundary] <=> Folate [cytosol] | several | - | - | -
t_N-Acetyl-D-mannosamine | N-Acetyl-D-mannosamine [boundary] <=> N-Acetyl-D-mannosamine [cytosol] | several | - | - | -
t_Siroheme | Siroheme [boundary] <=> Siroheme [cytosol] | several | - | - | -
t_Menaquinone 7 | Menaquinone 7 [boundary] <=> Menaquinone 7 [cytosol] | several | - | - | -
NADH dehydrogenase (menaquinone-7 & 4 protons) | NADH [cytosol] + 5 H+ [cytosol] + Menaquinone 7 [cytosol] => NAD [cytosol] + mql7 [cytosol] + 4 H+ [extracellularC] | several | 1.6.5.3 | - | -
NADH dehydrogenase (Menaquinone 7 & 2 protons) | NADH [cytosol] + 3 H+ [cytosol] + Menaquinone 7 [cytosol] => NAD [cytosol] + mql7 [cytosol] + 2 H+ [extracellularC] | several | - | - | -
t_2-Demethylmenaquinone 8 | 2-Demethylmenaquinone 8 [boundary] <=> 2-Demethylmenaquinone 8 [cytosol] | several | - | - | -
NADH dehydrogenase (demethylmenaquinone-8 & 3 protons) (periplasm) | NADH [cytosol] + 2-Demethylmenaquinone 8 [cytosol] + H+ [extracellularC] => NAD [cytosol] + 2-Demethylmenaquinol 8 [cytosol] | several | 1.6.5.3 | - | -
NADH dehydrogenase (demethylmenaquinone-8 & 2.8 protons) | NADH [cytosol] + 3.8 H+ [cytosol] + 2-Demethylmenaquinone 8 [cytosol] => NAD [cytosol] + 2-Demethylmenaquinol 8 [cytosol] + 2.8 H+ [extracellularC] | several | 1.6.5.3 | - | -
t_Menaquinone 8 | Menaquinone 8 [boundary] <=> Menaquinone 8 [cytosol] | several | - | - | -
NADH dehydrogenase (menaquinone-8 & 3 protons) (periplasm) | NADH [cytosol] + 4 H+ [cytosol] + Menaquinone 8 [cytosol] => NAD [cytosol] + Menaquinol 8 [cytosol] + 3 H+ [extracellularC] | several | 1.6.5.3 | - | -
NADH dehydrogenase (menaquinone-8 & 2 protons) | NADH [cytosol] + 3 H+ [cytosol] + Menaquinone 8 [cytosol] => NAD [cytosol] + Menaquinol 8 [cytosol] + 2 H+ [extracellularC] | several | 1.6.5.3 | - | -
t_Ubiquinone-8 | Ubiquinone-8 [boundary] <=> Ubiquinone-8 [cytosol] | several | - | - | -
t_2-Oxobutyrate | 2-Oxobutyrate [boundary] <=> 2-Oxobutyrate [cytosol] | several | - | - | -
t_3MOP | 3MOP [boundary] <=> 3MOP [cytosol] | several | - | - | -
t_ABEE | ABEE [boundary] <=> ABEE [cytosol] | several | - | - | -
t_Neu5Ac | Neu5Ac [boundary] <=> Neu5Ac [cytosol] | several | - | - | -
t_Glycerol-3-phosphate | Glycerol-3-phosphate [boundary] <=> Glycerol-3-phosphate [cytosol] | several | - | - | -
t_H+ | H+ [boundary] <=> H+ [cytosol] | several | - | - | -
t_indol | indol [boundary] <=> indol [cytosol] | several | - | - | -
t_Nicotinamide ribonucleotide | Nicotinamide ribonucleotide [boundary] <=> Nicotinamide ribonucleotide [cytosol] | several | - | - | -
t_PAN | PAN [boundary] <=> PAN [cytosol] | several | - | - | -
t_Pyridoxal phosphate | Pyridoxal phosphate [boundary] <=> Pyridoxal phosphate [cytosol] | several | - | - | -
t_Zn2+ | Zn2+ [boundary] <=> Zn2+ [cytosol] | several | - | - | -
t_1,2-Diacyl-sn-glycerol dioctadecanoyl | 1,2-Diacyl-sn-glycerol dioctadecanoyl [boundary] <=> 1,2-Diacyl-sn-glycerol dioctadecanoyl [cytosol] | several | - | - | -
t_meso-2,6-Diaminopimelate | meso-2,6-Diaminopimelate [boundary] <=> meso-2,6-Diaminopimelate [cytosol] | several | - | - | -
t_L-Serine | L-Serine [boundary] <=> L-Serine [cytosol] | several | - | - | -
t_D-Fructose | D-Fructose [boundary] <=> D-Fructose [cytosol] | several | - | - | -
t_D-Mannose | D-Mannose [boundary] <=> D-Mannose [cytosol] | several | - | - | -
t_beta D-Galactose | beta D-Galactose [boundary] <=> beta D-Galactose [cytosol] | several | - | - | -
t_L-Fucose | L-Fucose [boundary] <=> L-Fucose [cytosol] | several | - | - | -
t_Arabinan | Arabinan [boundary] <=> Arabinan [cytosol] | several | - | - | -
t_Starch | Starch [boundary] <=> Starch [cytosol] | several | - | - | -
t_octanoate | octanoate [boundary] <=> octanoate [cytosol] | several | - | - | -
t_Melibiose | Melibiose [boundary] <=> Melibiose [cytosol] | several | - | - | -
t_Amylose | Amylose [boundary] <=> Amylose [cytosol] | several | - | - | -
t_Raffinose_Melitose | Melitose [boundary] <=> Melitose [cytosol] | several | - | - | -
t_Isovaleric_acid | Isovaleric acid [boundary] <=> Isovaleric acid [cytosol] | several | - | - | -
t_H2O2 | H2O2 [boundary] <=> H2O2 [cytosol] | several | - | - | -
NADH dehydrogenase (ubiquinone-8 & 3 protons) (periplasm) | NADH [cytosol] + 4 H+ [cytosol] + Ubiquinone-8 [cytosol] => NAD [cytosol] + Ubiquinol-8 [cytosol] + 3 H+ [extracellularC] | several | 1.6.5.3 | - | -
NADH:ubiquinone oxidoreductase | QH2 [cytosol] => Q [cytosol] + 2 H+ [extracellularC] | several | 1.6.5.3, 1.6.99.3 | - | -
NADH dehydrogenase (ubiquinone-8 & 4 protons) | NADH [cytosol] + 5 H+ [cytosol] + Ubiquinone-8 [cytosol] => NAD [cytosol] + Ubiquinol-8 [cytosol] + 4 H+ [extracellularC] | several | 1.6.5.3 | - | -
NADH dehydrogenase (methylmenaquinone-7 & 4 protons) | NADH [cytosol] + 5 H+ [cytosol] + methylmenaquinone 7 [cytosol] => NAD [cytosol] + methymenaquinol 7 [cytosol] + 4 H+ [extracellularC] | several | 1.6.5.3 | - | -
NADH dehydrogenase (ubiquinone-8 & 3.5 protons) | NADH [cytosol] + 4.5 H+ [cytosol] + Ubiquinone-8 [cytosol] => NAD [cytosol] + Ubiquinol-8 [cytosol] + 3.5 H+ [extracellularC] | several | 1.6.5.3 | - | -
t_Sulfite | Sulfite [boundary] <=> Sulfite [cytosol] | several | - | - | -

Subsystem: Transport